Organism: Acinetobacter populi. Proteins placed by automatic annotation (unreviewed entries).

Sub-pathway: XMP from xanthine
Step 1 of 1: xanthine phosphoribosyltransferase (EC 2.4.2.22). Genes: xpt (CAP51_11260, A0A1Z9YWH8)
  XMP + diphosphate = xanthine + 5-phospho-alpha-D-ribose 1-diphosphate [RHEA:10800]

Pathway: XMP biosynthesis via salvage pathway (purine metabolism) in Acinetobacter populi.
